L-phenylalanine biosynthesis in Escherichia coli O139:H28 str. E24377A

Class: Amino-acid biosynthesis. Proteins placed by automatic annotation (unreviewed entries).

Sub-pathway: phenylpyruvate from prephenate
Step 1 of 1: prephenate dehydratase (EC 4.2.1.51); chorismate mutase (EC 5.4.99.5). Genes: pheA (EcE24377A_2883, A7ZQ39)
  prephenate + H(+) = 3-phenylpyruvate + CO2 + H2O [RHEA:21648]
  chorismate = prephenate [RHEA:13897]
